Pathway: Phenylalanine metabolism - Eggerthella sp. YY7918
KEGG pathway eyy00360
Organism: Eggerthella sp. YY7918 (Prokaryotes > Bacteria > Actinomycetota > Eggerthella)
The steps and any description are KEGG's general ones. This genome's genes are matched to them by orthology.
Class: Metabolism > Amino acid metabolism

Reactions:
  Phenylacetic acid => Phenylacetyl-CoA. ATP + Phenylacetic acid + CoA <=> AMP + Diphosphate + Phenylacetyl-CoA (R02539, EC 6.2.1.30). Catalysed by phenylacetate-CoA ligase: EGYY_01450, PaaK (EGYY_13800), PaaK (EGYY_13870), PaaK (EGYY_23160).
  2-(1,2-Epoxy-1,2-dihydrophenyl)acetyl-CoA <=> 2-Oxepin-2(3H)-ylideneacetyl-CoA (R09837, EC 5.3.3.18). Catalysed by 2-(1,2-epoxy-1,2-dihydrophenyl)acetyl-CoA isomerase: CaiD (EGYY_03180).
  3-Oxo-5,6-dehydrosuberyl-CoA => 5-Carboxy-2-pentenoyl-CoA. 3-Oxo-5,6-dehydrosuberyl-CoA + CoA <=> 5-Carboxy-2-pentenoyl-CoA + Acetyl-CoA (R09839, EC 2.3.1.223). Catalysed by 2-(1,2-epoxy-1,2-dihydrophenyl)acetyl-CoA isomerase: CaiD.
  Phenylacetyl-CoA => Phenylacetic acid. Phenylacetyl-CoA + H2O <=> Phenylacetic acid + CoA (R09840, EC 3.1.2.-). Catalysed by acyl-CoA thioesterase: EGYY_12480.
  Phenylpyruvate <=> L-Phenylalanine. L-Phenylalanine + 2-Oxoglutarate <=> Phenylpyruvate + L-Glutamate (R00694, EC 2.6.1.1, 2.6.1.9). Catalysed by histidinol-phosphate aminotransferase: HisC (EGYY_20070); aspartate aminotransferase: EGYY_02660.

Compounds on the reference map, across all species:
Pyruvate; Acetyl-CoA; Succinate; L-Phenylalanine; L-Tyrosine; Acetaldehyde; Succinyl-CoA; Fumarate; Phenylpyruvate; trans-Cinnamate; Benzoyl-CoA; Phenylacetyl-CoA; 2-Hydroxy-2,4-pentadienoate; Phenylacetaldehyde; 4-Hydroxyphenylacetate; 3-(2-Hydroxyphenyl)propanoate; trans-2-Hydroxycinnamate; alpha-Oxo-benzeneacetic acid; 3-Oxoadipyl-CoA; D-Phenylalanine; 2-Phenylacetamide; 2-Hydroxy-3-phenylpropenoate; N-Acetyl-L-phenylalanine; 4-Hydroxy-2-oxopentanoate; 3-(2,3-Dihydroxyphenyl)propanoate; Phenylacetylglutamine; 2-Hydroxy-6-oxonona-2,4-diene-1,9-dioate; Phenethylamine; 3-Hydroxyphenylacetate; Phenylacetylglycine; Phenyllactate; Phenylpropanoate; 2-Hydroxyphenylacetate; Phenylethyl alcohol; 2,6-Dihydroxyphenylacetate; Phenylacetic acid; 3-(3-Hydroxyphenyl)propanoic acid; cis-3-(Carboxy-ethyl)-3,5-cyclo-hexadiene-1,2-diol; trans-3-Hydroxycinnamate; cis-3-(3-Carboxyethenyl)-3,5-cyclohexadiene-1,2-diol; trans-2,3-Dihydroxycinnamate; 2-Hydroxy-6-ketononatrienedioate; 5-Carboxy-2-pentenoyl-CoA; (3S)-3-Hydroxyadipyl-CoA; Phenylglyoxylyl-CoA; 3-Oxo-5,6-dehydrosuberyl-CoA; 3-Oxo-5,6-dehydrosuberyl-CoA semialdehyde; 2-Oxepin-2(3H)-ylideneacetyl-CoA; 2-(1,2-Epoxy-1,2-dihydrophenyl)acetyl-CoA

Related pathways:
  Glycolysis / Gluconeogenesis; Citrate cycle (TCA cycle); Tyrosine metabolism; Benzoate degradation; Phenylalanine, tyrosine and tryptophan biosynthesis
